MapMan bin: Cellular respiration > oxidative phosphorylation > ATP synthase complex
Species: Spirodela polyrhiza
Database: MapMan bin assignment (MapMan store resource 545)
Identifier: 2.4.6
Parent bin: Cellular respiration > oxidative phosphorylation
Child terms with annotated genes: Cellular respiration > oxidative phosphorylation > ATP synthase complex > membrane MF0 subcomplex (10); Cellular respiration > oxidative phosphorylation > ATP synthase complex > peripheral MF1 subcomplex (7); Cellular respiration > oxidative phosphorylation > ATP synthase complex > assembly (5); Cellular respiration > oxidative phosphorylation > ATP synthase complex > regulation (1)

Cellular respiration > oxidative phosphorylation > ATP synthase complex > membrane MF0 subcomplex (10):
spipo12g0060500 spipo23g0021800 spipo0g0047900 spipo8g0038200 yp_006280928.1 spipo29g0023000 yp_006280941.1 yp_006280943.1 yp_006280938.1 spipo13g0003300

Cellular respiration > oxidative phosphorylation > ATP synthase complex > peripheral MF1 subcomplex (7):
spipo30g0002500 spipo19g0025000 spipo6g0016700 spipo18g0029400 spipo10g0011500 spipo8g0060300 yp_006280950.1

Cellular respiration > oxidative phosphorylation > ATP synthase complex > assembly (5):
- spipo22g0002500
- spipo26g0021900
- spipo27g0012500
- spipo2g0050300
- spipo6g0050400

Cellular respiration > oxidative phosphorylation > ATP synthase complex > regulation (1):
- spipo13g0003100
